MapMan bin: Photosynthesis > photophosphorylation > chlororespiration > NADH dehydrogenase-like (NDH) complex > subcomplex B > component *(PnsB2/NDF2)
Species: Solanum tuberosum
Database: MapMan bin assignment (Mercator4 v7, UniTato)
Identifier: 1.1.8.1.3.2
Parent bin: Photosynthesis > photophosphorylation > chlororespiration > NADH dehydrogenase-like (NDH) complex > subcomplex B

Genes assigned to this bin (1):
- Soltu.DM.03G010330
